One subsystem of AGORA2 Rubeoparvulum massiliense DSM 100479, a genome-scale metabolic model of Rubeoparvulum massiliense DSM 100479, version 2.01: 14 reactions and 9 genes.

1. Cobinamide adenyltransferase, EC 2.5.1.17
   ATP + Cobinamide + H+ <-> Adenosyl cobinamide + triphosphate(5-)  (cytosol)
   Genes: BN1691_RS02605
   MetaNetX MNXR81868

2. adenosylcobinamide amidohydrolase, EC 3.5.1.90
   adenosyl-cobyric acid + 1-Aminopropan-2-ol <-> Adenosyl cobinamide + H2O  (cytosol)
   Genes: BN1691_RS11550
   MetaNetX MNXR81558

3. Adenosyl cobinamide kinase, EC 2.7.1.156
   Adenosyl cobinamide + ATP -> Adenosyl cobinamide phosphate + ADP + H+  (cytosol)
   Genes: BN1691_RS09125
   MetaNetX MNXR81559

4. Adenosyl cobinamide phosphate guanyltransferase, EC 2.7.1.156
   Adenosyl cobinamide phosphate + GTP + H+ -> Adenosine-GDP-cobinamide + Diphosphate  (cytosol)
   Genes: BN1691_RS09125
   MetaNetX MNXR356

5. Adenosylcobalamin 5-phosphate synthase, EC 3.1.3.73
   Adenosine-GDP-cobinamide + N1-(alpha-D-ribosyl)-5,6-dimethylbenzimidazole -> Adenosylcobalamin + GMP + H+  (cytosol)
   Genes: BN1691_RS09135
   MetaNetX MNXR81563

6. cob(I)alamin adenosyltransferase, EC 2.5.1.17
   ATP + Cob(I)alamin + H+ <-> Adenosylcobalamin + triphosphate(5-)  (cytosol)
   Genes: BN1691_RS02605
   MetaNetX MNXR81874

7. Adenosyl cobinamide kinase (GTP), EC 2.7.1.156
   Adenosyl cobinamide + GTP -> Adenosyl cobinamide phosphate + GDP + H+  (cytosol)
   Genes: BN1691_RS09125
   MetaNetX MNXR85460

8. cobaltochelatase, EC 6.6.1.2
   ATP + Co2+ + H2O + Hydrogenobyrinate a,c diamide -> ADP + Cob(II)yrinate a,c diamide + 3 H+ + phosphate  (cytosol)
   Genes: BN1691_RS09465
   MetaNetX MNXR82024

9. cob(I)yrinic acid a,c-diamide adenosyltransferase, EC 2.5.1.17
   ATP + Cob(I)yrinate a,c diamide + H+ -> Adenosyl cobyrinate diamide + triphosphate(5-)  (cytosol)
   Genes: BN1691_RS02605
   MetaNetX MNXR82082

10. adenosylcobyric acid synthase (glutamine-hydrolysing), EC 6.3.5.10
   Adenosyl cobyrinate diamide + 4 ATP + 4 L-glutamine + 4 H2O -> adenosyl-cobyric acid + 4 ADP + 4 L-glutamate + 4 H+ + 4 phosphate  (cytosol)
   Genes: BN1691_RS09130
   MetaNetX MNXR81554

11. adenosylcobinamide-phosphate synthase, EC 6.3.1.10
   adenosyl-cobyric acid + 1-Aminopropan-2-ol + ATP -> Adenosyl cobinamide + ADP + H+ + phosphate  (cytosol)
   Genes: BN1691_RS09115
   MetaNetX MNXR81553

12. adenosylcobinamide-phosphate synthase, EC 6.3.1.10
   adenosyl-cobyric acid + D-1-Aminopropan-2-ol O-phosphate + ATP -> Adenosyl cobinamide phosphate + ADP + H+ + phosphate  (cytosol)
   Genes: BN1691_RS09115
   MetaNetX MNXR469

13. alpha-ribazole 5-phosphate phosphatase, EC 3.1.3.-
   N1-(5-Phospho-alpha-D-ribosyl)-5,6-dimethylbenzimidazole + H2O -> phosphate + N1-(alpha-D-ribosyl)-5,6-dimethylbenzimidazole  (cytosol)
   Genes: BN1691_RS09140
   MetaNetX MNXR4671

14. threonine-phosphate decarboxylase, EC 4.1.1.81
   H+ + L-Threonine O-3-phosphate -> D-1-Aminopropan-2-ol O-phosphate + CO2  (cytosol)
   Genes: BN1691_RS09120
   MetaNetX MNXR5061

Subsystem: Vitamin B12 metabolism